Nucleotide salvage pathway in Kytococcus sedentarius 1083 KSED
Subsystem of AGORA2 Kytococcus sedentarius 1083 KSED, a genome-scale metabolic model of Kytococcus sedentarius 1083 KSED, version 2.01. It holds 4 reactions and 5 genes.
Reactions are grouped by the subsystem they have in other AGORA2 strains.

1. Adenine Phosphoribosyltransferase, EC 2.4.2.7, 2.4.2.8
   Adenine + 5-Phospho-alpha-D-ribose 1-diphosphate → AMP + Diphosphate  (cytoplasm)
   Genes: Kytococcus_sedentarius_1083_KSED__.RAST.CDS.567

2. Guanine Phosphoribosyltransferase, EC 2.4.2.22, 2.4.2.7, 2.4.2.8
   Guanine + 5-Phospho-alpha-D-ribose 1-diphosphate → GMP + Diphosphate  (cytoplasm)
   Genes: Kytococcus_sedentarius_1083_KSED__.RAST.CDS.1399 or Kytococcus_sedentarius_1083_KSED__.RAST.CDS.756

3. Hypoxanthine Phosphoribosyltransferase (Hypoxanthine), EC 2.4.2.8
   Hypoxanthine + 5-Phospho-alpha-D-ribose 1-diphosphate → IMP + Diphosphate  (cytoplasm)
   Genes: Kytococcus_sedentarius_1083_KSED__.RAST.CDS.1399

4. uracil phosphoribosyltransferase, EC 2.4.2.9
   5-Phospho-alpha-D-ribose 1-diphosphate + uracil → Diphosphate + UMP  (cytoplasm)
   Genes: Kytococcus_sedentarius_1083_KSED__.RAST.CDS.461 and (Kytococcus_sedentarius_1083_KSED__.RAST.CDS.1240 or Kytococcus_sedentarius_1083_KSED__.RAST.CDS.461)

Genes: Kytococcus_sedentarius_1083_KSED__.RAST.CDS.567, Kytococcus_sedentarius_1083_KSED__.RAST.CDS.1399, Kytococcus_sedentarius_1083_KSED__.RAST.CDS.756, Kytococcus_sedentarius_1083_KSED__.RAST.CDS.461, Kytococcus_sedentarius_1083_KSED__.RAST.CDS.1240